Cellular respiration > glycolysis > methylglyoxal degradation > hydroxy-acyl-glutathione hydrolase (GLX2)
Setaria italica, MapMan bin assignment (PLAZA 5.0)

Identifier: 2.1.2.2
Parent bin: Cellular respiration > glycolysis > methylglyoxal degradation

Genes assigned to this bin (2):
- Seita.9G415100
- Seita.2G274400
